One subsystem of EMBL GEMs Syntrophomonas wolfei subsp wolfei str Goettingen G311, a genome-scale metabolic model of Syntrophomonas wolfei subsp wolfei str Goettingen G311: 24 reactions and 25 genes.
The model file names no subsystems; reactions are grouped by the subsystem or pathway that their identifiers have in BiGG, VMH, KEGG or MetaCyc, so a group may be only a fragment of its pathway.

- D-Erythrose 4-phosphate + H2O + Phosphoenolpyruvate => 2-Dehydro-3-deoxy-D-arabino-heptonate 7-phosphate + Phosphate in the cytosol. 3-deoxy-D-arabino-heptulosonate 7-phosphate synthetase (EC 2.5.1.54), encoded by WP_011639811.1 or WP_011640755.1 or WP_011640794.1.
- 2-Dehydro-3-deoxy-D-arabino-heptonate 7-phosphate => 3-Dehydroquinate + Phosphate in the cytosol. 3-dehydroquinate synthase (EC 4.2.3.4), encoded by WP_011639968.1.
- 3-Dehydroquinate => 3-Dehydroshikimate + H2O in the cytosol. 3-dehydroquinate dehydratase, irreversible (EC 4.2.1.10), encoded by WP_011639983.1.
- 3-Dehydroshikimate + H+ + NADPH <=> NADP+ + Shikimate in the cytosol. Shikimate dehydrogenase (EC 1.1.1.282), encoded by WP_011639963.1.
- ATP + Shikimate => ADP + H+ + Shikimate 5-phosphate in the cytosol. Shikimate kinase (EC 2.7.1.71), encoded by WP_011639967.1.
- Phosphoenolpyruvate + Shikimate 5-phosphate <=> 5-O-(1-Carboxyvinyl)-3-phosphoshikimate + Phosphate in the cytosol. 3-phosphoshikimate 1-carboxyvinyltransferase (EC 2.5.1.19), encoded by WP_011640754.1.
- 5-O-(1-Carboxyvinyl)-3-phosphoshikimate => Chorismate + Phosphate in the cytosol. Chorismate synthase (EC 4.2.3.5), encoded by WP_011639966.1.
- Chorismate + L-Glutamine => Anthranilate + L-Glutamate + H+ + Pyruvate in the cytosol. Anthranilate synthase (EC 4.1.3.27), encoded by WP_011639812.1 or WP_011641271.1.
- Anthranilate + 5-Phospho-alpha-D-ribose 1-diphosphate => Diphosphate + N-(5-Phospho-D-ribosyl)anthranilate in the cytosol. Anthranilate phosphoribosyltransferase (EC 2.4.2.18), encoded by WP_011639806.1 or WP_011639812.1.
- N-(5-Phospho-D-ribosyl)anthranilate => 1-(2-Carboxyphenylamino)-1-deoxy-D-ribulose 5-phosphate in the cytosol. Phosphoribosylanthranilate isomerase (irreversible) (EC 5.3.1.24), encoded by WP_011639808.1.
- 1-(2-Carboxyphenylamino)-1-deoxy-D-ribulose 5-phosphate + H+ => C'-(3-Indolyl)-glycerol 3-phosphate + CO2 + H2O in the cytosol. Indole-3-glycerol-phosphate synthase (EC 4.1.1.48), encoded by WP_011639807.1.
- C'-(3-Indolyl)-glycerol 3-phosphate + L-Serine => Glyceraldehyde 3-phosphate + H2O + L-Tryptophan in the cytosol. Tryptophan synthase (indoleglycerol phosphate) (EC 4.2.1.20), encoded by (WP_011640076.1 and WP_081424755.1) or (WP_041427695.1 and WP_081424755.1).
- C'-(3-Indolyl)-glycerol 3-phosphate => Glyceraldehyde 3-phosphate + Indole in the cytosol. Tryptophan synthase (indoleglycerol phosphate) (EC 4.2.1.20), encoded by WP_081424755.1.
- Indole + L-Serine => H2O + L-Tryptophan in the cytosol. Tryptophan synthase (indole) (EC 4.2.1.20), encoded by WP_011640076.1 or WP_041427695.1.
- 2-Oxoglutarate + L-Phenylalanine <=> L-Glutamate + Phenylpyruvate in the cytosol. Phenylalanine transaminase (EC 2.6.1.9), encoded by WP_011640610.1 or WP_011641476.1 or WP_041427852.1.
- 2-Oxoglutarate + L-Tyrosine <=> 3-(4-Hydroxyphenyl)pyruvate + L-Glutamate in the cytosol. Tyrosine transaminase (EC 2.6.1.1, 2.6.1.5, 2.6.1.57), encoded by WP_011640610.1 or WP_011641476.1 or WP_041427852.1.
- 3-(4-Hydroxyphenyl)pyruvate + CoA + Ferredoxin (oxidized form 4:2) <=> CO2 + H+ + 4 Hydroxyphenylacetyl CoA C29H42N7O18P3S + Ferredoxin (reduced form 4:2) in the cytosol. Indolepyruvate ferredoxin oxidoreductase (hydroxyphenylpyvurate), encoded by WP_011640607.1 and WP_011640608.1.
- CoA + Phenylpyruvate + Ferredoxin (oxidized form 4:2) <=> CO2 + H+ + Phenylacetyl-CoA + Ferredoxin (reduced form 4:2) in the cytosol. Indolepyruvate ferredoxin oxidoreductase (phenylpyvurate), encoded by WP_011640607.1 and WP_011640608.1.
- CoA + Indolepyruvate + Ferredoxin (oxidized form 4:2) <=> CO2 + H+ + Ferredoxin (reduced form 4:2) + S-2-(indol-3-yl)acetyl-CoA in the cytosol. Indolepyruvate ferredoxin oxidoreductase, encoded by WP_011640607.1 and WP_011640608.1.
- Chorismate => Prephenate in the cytosol. Chorismate mutase (EC 5.4.99.5), encoded by WP_011640236.1 or WP_011640755.1 or WP_011640801.1.
- NAD+ + Prephenate => 3-(4-Hydroxyphenyl)pyruvate + CO2 + NADH in the cytosol. Prephenate dehydrogenase (EC 1.3.1.12), encoded by WP_049750110.1.
- H+ + Prephenate => CO2 + H2O + Phenylpyruvate in the cytosol. Prephenate dehydratase (EC 4.2.1.91), encoded by WP_011640236.1.
- NAD+ + Quinate <=> 3-Dehydroquinate + 2 H+ + NADH in the cytosol. Quinate dehydrogenase (EC 1.1.1.282), encoded by WP_011639963.1.
- H+ + Indolepyruvate <=> CO2 + Indole 3 acetaldehyde in the cytosol. Indole 3 pyruvate decarboxylase (EC 4.1.1.74), no gene assigned.

Subsystem: Tyrosine, Tryptophan, and Phenylalanine Metabolism